MapMan bin: Vesicle trafficking > endocytic trafficking > ESCRT-mediated sorting > ESCRT-III complex
Species: Musa acuminata
Database: MapMan bin assignment (PLAZA 5.0)
Identifier: 22.4.1.3
Parent bin: Vesicle trafficking > endocytic trafficking > ESCRT-mediated sorting
Child terms with annotated genes: Vesicle trafficking > endocytic trafficking > ESCRT-mediated sorting > ESCRT-III complex > component VPS20 (2); Vesicle trafficking > endocytic trafficking > ESCRT-mediated sorting > ESCRT-III complex > component VPS32/SNF7 (6); Vesicle trafficking > endocytic trafficking > ESCRT-mediated sorting > ESCRT-III complex > component VPS2/CHMP2 (7); Vesicle trafficking > endocytic trafficking > ESCRT-mediated sorting > ESCRT-III complex > component VPS24 (2); Vesicle trafficking > endocytic trafficking > ESCRT-mediated sorting > ESCRT-III complex > associated component VPS46/CHMP1 (3); Vesicle trafficking > endocytic trafficking > ESCRT-mediated sorting > ESCRT-III complex > associated component VPS60 (3); Vesicle trafficking > endocytic trafficking > ESCRT-mediated sorting > ESCRT-III complex > associated component FREE1 (6); Vesicle trafficking > endocytic trafficking > ESCRT-mediated sorting > ESCRT-III complex > regulatory component PROS (1)

Vesicle trafficking > endocytic trafficking > ESCRT-mediated sorting > ESCRT-III complex > component VPS20 (2):
Ma11_g09580, Ma10_g16850

Vesicle trafficking > endocytic trafficking > ESCRT-mediated sorting > ESCRT-III complex > component VPS32/SNF7 (6):
Ma01_g09720, Ma04_g04040, Ma04_g06320, Ma04_g13140, Ma04_g26160, Ma09_g23230

Vesicle trafficking > endocytic trafficking > ESCRT-mediated sorting > ESCRT-III complex > component VPS2/CHMP2 (7):
Ma04_g38280 Ma05_g02240 Ma05_g03640 Ma05_g31500 Ma06_g06700 Ma07_g00970 Ma09_g03240

Vesicle trafficking > endocytic trafficking > ESCRT-mediated sorting > ESCRT-III complex > component VPS24 (2):
Ma02_g12330 Ma04_g36540

Vesicle trafficking > endocytic trafficking > ESCRT-mediated sorting > ESCRT-III complex > associated component VPS46/CHMP1 (3):
Ma01_g00560, Ma03_g00740, Ma03_g12870

Vesicle trafficking > endocytic trafficking > ESCRT-mediated sorting > ESCRT-III complex > associated component VPS60 (3):
Ma06_g17930, Ma06_g25100, Ma10_g12290

Vesicle trafficking > endocytic trafficking > ESCRT-mediated sorting > ESCRT-III complex > associated component FREE1 (6):
Ma01_g19700, Ma01_g22060, Ma00_g02110, Ma00_g03990, Ma00_g04740, Ma08_g34270

Vesicle trafficking > endocytic trafficking > ESCRT-mediated sorting > ESCRT-III complex > regulatory component PROS (1):
Ma03_g16790
